Organism: Kitasatospora xanthocidica. Proteins placed by automatic annotation (unreviewed entries).

Member: aldose 1-epimerase (EC 5.1.3.3). Genes: DR950_38375 (A0A372ZJY2)
  alpha-D-glucose = beta-D-glucose [RHEA:10264]

Pathway: hexose metabolism (carbohydrate metabolism) in Kitasatospora xanthocidica.
